Organism: Pseudidiomarina halophila. Proteins placed by automatic annotation (unreviewed entries).

Sub-pathway: L-glutamate from L-proline
Step 2 of 2: L-glutamate gamma-semialdehyde dehydrogenase (EC 1.2.1.88); proline dehydrogenase (EC 1.5.5.2). Genes: CWI69_05780 (A0A432Y1R9)
  L-glutamate 5-semialdehyde + NAD(+) + H2O = L-glutamate + NADH + 2 H(+) [RHEA:30235]
  L-proline + a quinone = (S)-1-pyrroline-5-carboxylate + a quinol + H(+) [RHEA:23784]

Pathway: L-proline degradation into L-glutamate (amino-acid degradation) in Pseudidiomarina halophila.
